Organism: Legionella erythra. Proteins placed by automatic annotation (unreviewed entries).

Sub-pathway: glycine from L-threonine
Step 1 of 2: L-threonine 3-dehydrogenase (EC 1.1.1.103). Genes: tdh (Lery_0071, A0A0W0TWG1)
  L-threonine + NAD(+) = (2S)-2-amino-3-oxobutanoate + NADH + H(+) [RHEA:13161]
Step 2 of 2: glycine C-acetyltransferase (EC 2.3.1.29). Genes: kbl (Lery_0070, A0A0W0TX68)
  glycine + acetyl-CoA = (2S)-2-amino-3-oxobutanoate + CoA [RHEA:20736]

Pathway: L-threonine degradation via oxydo-reductase pathway (amino-acid degradation) in Legionella erythra.
